A KEGG organism pathway
Organism: Tenacibaculum ovolyticum (Prokaryotes > Bacteria > Bacteroidota > Tenacibaculum)
The steps and any description are KEGG's general ones. This genome's genes are matched to them by orthology.

Reactions
  1-Acyl-sn-glycerol 3-phosphate => Phosphatidate. Phosphatidate + CoA <=> 1-Acyl-sn-glycerol 3-phosphate + Acyl-CoA (R02241, EC 2.3.1.51). Catalysed by 1-acyl-sn-glycerol-3-phosphate acyltransferase: PG911_00960, PG911_01035.
  Glycerol => sn-Glycerol 3-phosphate. ATP + Glycerol <=> ADP + sn-Glycerol 3-phosphate (R00847, EC 2.7.1.30). Catalysed by glycerol kinase: glpK (PG911_00395).
  1,2-Diacyl-sn-glycerol => Phosphatidate. ATP + 1,2-Diacyl-sn-glycerol <=> ADP + Phosphatidate (R02240, EC 2.7.1.107). Catalysed by diacylglycerol kinase (ATP): PG911_11815.
  D-Glyceraldehyde <=> D-Glycerate. D-Glyceraldehyde + NAD+ + H2O <=> D-Glycerate + NADH + H+ (R01752, EC 1.2.1.3). Catalysed by aldehyde dehydrogenase (NAD+): PG911_02950.

This pathway is Glycerolipid metabolism - Tenacibaculum ovolyticum.
KEGG pathway tov00561
Class: Metabolism > Lipid metabolism
